A KEGG organism pathway
Organism: Alcaligenes ammonioxydans (Prokaryotes > Bacteria > Betaproteobacteria > Alcaligenes)
Genes are placed on KEGG's reference pathway by orthology. The organism may not use every step.

## Reaction sequence 1 (genes listed for only part of it)
Step 1: Pyruvate => (R)-2-Methylmalate. Reaction R07399. No gene is listed for this step.
Step 2: (R)-2-Methylmalate <=> 2-Methylmaleate. (R)-2-Methylmalate <=> 2-Methylmaleate + H2O (R03896, EC 4.2.1.35). Catalysed by 3-isopropylmalate/(R)-2-methylmalate dehydratase large subunit: leuC (FE795_00710), leuC (FE795_10105); 3-isopropylmalate/(R)-2-methylmalate dehydratase small subunit: leuD (FE795_00705), leuD (FE795_10100).
Step 3: 2-Methylmaleate <=> D-erythro-3-Methylmalate. 2-Methylmaleate + H2O <=> D-erythro-3-Methylmalate (R03898, EC 4.2.1.35). Catalysed by 3-isopropylmalate/(R)-2-methylmalate dehydratase large subunit: leuC; 3-isopropylmalate/(R)-2-methylmalate dehydratase small subunit: leuD.
Step 4: D-erythro-3-Methylmalate <=> 2-Oxobutanoate. 2-Oxobutanoate + CO2 + NADH + H+ <=> D-erythro-3-Methylmalate + NAD+ (R00994, EC 1.1.1.85). Catalysed by 3-isopropylmalate dehydrogenase: leuB (FE795_10095).

## Further reactions
Pyruvate => (S)-2-Acetolactate. (S)-2-Acetolactate + CO2 <=> 2 Pyruvate (R00226, EC 2.2.1.6). Catalysed by acetolactate synthase I/II/III large subunit: ilvB (FE795_00535), ilvB (FE795_12455); acetolactate synthase I/III small subunit: ilvN (FE795_12450).
Itaconate <=> Itaconyl-CoA. ATP + Itaconate + CoA <=> ADP + Orthophosphate + Itaconyl-CoA (R02404, EC 6.2.1.5). Catalysed by succinyl-CoA synthetase alpha subunit: sucD (FE795_10235); succinyl-CoA synthetase beta subunit: sucC (FE795_10240).

The pathway described above: C5-Branched dibasic acid metabolism - Alcaligenes ammonioxydans
KEGG pathway aamm00660
Class: Metabolism > Carbohydrate metabolism
